FLT3: predicted functional interactions
Reactome functional interaction network. Organism: Homo sapiens.

- FLT3 has a predicted functional interaction (classifier score) with ABL1 (0.94), BLK (0.91), CRK (0.91), CRKL (0.92), ERBB2 (0.95), FGR (0.90), LYN (0.90), SRC (0.88).